ecHumanGEM_batch (ecModels, model): Eicosanoid metabolism (part 1 of 2)
Organism: Homo sapiens
295 reactions and 43 genes.

reaction | equation | compartment | EC | gene rule | PMID
HMR_8561 | 20-OH-LTB4 + O2 => 20-COOH-LTB4 + H+ + H2O | endoplasmic reticulum | - | - | -
P450LTB4r: Cytochrome P450 Leukotriene B4 | 20-OH-LTB4 + NADPH + 1.5 O2 => 20-COOH-LTB4 + 2 H2O + NADP+ | endoplasmic reticulum | - | - | -
RE3434C: Leukotriene-B4 20-Monooxygenase | 10,11-dihydro-12-epi-LTB4 + H+ + NADPH + O2 => 20-OH-10,11-dihydro-LTB4 + H2O + NADP+ | cytosol | 1.14.13.30 | - | -
RE3449C | 3 arachidonate + 5 H+ + 5 O2- => 3 9-peroxy-(5Z,7E,11Z,14Z)-eicosatetraenoate + 4 H2O | cytosol | - | - | -
RE3452C | 3 arachidonate + 5 H+ + 5 O2- => 3 12-peroxy-(5Z,8Z,10E,14Z)-eicosatetraenoate + 4 H2O | cytosol | - | - | -
RE3455C | 4 arachidonate + 5 O2 => 4 8-peroxy-(5Z,9E,11Z,14Z)-eicosatetraenoate + 2 H2O | cytosol | - | - | -
RE3458C | 3 arachidonate + 5 H+ + 5 O2- => 3 11-peroxy-(5Z,8Z,12E,14Z)-eicosatetraenoate + 4 H2O | cytosol | - | - | -
HMR_8545No1: (No1) | arachidonate + O2 + 6.0386e-06 prot_O75342 => 12(R)-HPETE | cytosol | - | ALOX12B | -
HMR_8554No1: (No1) | arachidonate [endoplasmic reticulum] + H+ [endoplasmic reticulum] + NADPH [endoplasmic reticulum] + O2 [endoplasmic reticulum] + 0.00010808 prot_P24903 [cytosol] => 12-hydroxy-arachidonate [endoplasmic reticulum] + H2O [endoplasmic reticulum] + NADP+ [endoplasmic reticulum] | several | - | CYP2F1 | -
HMR_8555No1: (No1) | arachidonate [endoplasmic reticulum] + H+ [endoplasmic reticulum] + NADPH [endoplasmic reticulum] + O2 [endoplasmic reticulum] + 0.00010808 prot_P98187 [cytosol] => 18-hydroxy-arachidonate [endoplasmic reticulum] + H2O [endoplasmic reticulum] + NADP+ [endoplasmic reticulum] | several | - | CYP4F8 | -
HMR_8556No1: (No1) | arachidonate [endoplasmic reticulum] + H+ [endoplasmic reticulum] + NADPH [endoplasmic reticulum] + O2 [endoplasmic reticulum] + 0.00010808 prot_Q9HCS2 [cytosol] => 10-HETE [endoplasmic reticulum] + H2O [endoplasmic reticulum] + NADP+ [endoplasmic reticulum] | several | - | CYP4F12 | -
arm_HMR_8557: (arm) | arachidonate + H+ + NADPH + 2 O2 => pmet_HMR_8557 | cytosol | - | PTGS2 or PTGS1 | -
HMR_8557No1: (No1) | 0.041646 prot_P35354 + pmet_HMR_8557 => H2O + NADP+ + prostaglandin H2 | cytosol | - | PTGS2 | -
HMR_8557No2: (No2) | 0.041646 prot_P23219 + pmet_HMR_8557 => H2O + NADP+ + prostaglandin H2 | cytosol | - | PTGS1 | -
arm_HMR_8558: (arm) | arachidonate + H+ + NADPH + 2 O2 => pmet_HMR_8558 | endoplasmic reticulum | - | PTGS2 or PTGS1 | -
HMR_8558No1: (No1) | 0.041646 prot_P35354 [cytosol] + pmet_HMR_8558 [endoplasmic reticulum] => H2O [endoplasmic reticulum] + NADP+ [endoplasmic reticulum] + prostaglandin H2 [endoplasmic reticulum] | several | - | PTGS2 | -
arm_HMR_8559_REV: (reversible) (arm) | prostaglandin H2 => pmet_HMR_8559_REV | endoplasmic reticulum | - | PTGDS or HPGDS | -
HMR_8559_REVNo1: (reversible) (No1) | 0.00010522 prot_P41222 [cytosol] + pmet_HMR_8559_REV [endoplasmic reticulum] => prostaglandin D2 [endoplasmic reticulum] | several | - | PTGDS | -
RE3535R: RE3535 | 2 H+ + prostaglandin D2 => H2O + 9-deoxy-delta12-PGD2 | endoplasmic reticulum | 1.13.11.34 | - | -
RE3535R_REV: RE3535R (reversible) | H2O + 9-deoxy-delta12-PGD2 => 2 H+ + prostaglandin D2 | endoplasmic reticulum | 1.13.11.34 | - | -
arm_HMR_8559: (arm) | prostaglandin D2 => pmet_HMR_8559 | endoplasmic reticulum | - | PTGDS or HPGDS | -
HMR_8559No1: (No1) | pmet_HMR_8559 [endoplasmic reticulum] + 0.00010522 prot_P41222 [cytosol] => prostaglandin H2 [endoplasmic reticulum] | several | - | PTGDS | -
arm_HMR_8560_REV: (reversible) (arm) | prostaglandin H2 => pmet_HMR_8560_REV | endoplasmic reticulum | - | PTGES3 or PTGES2 or PTGES | -
HMR_8560_REVNo1: (reversible) (No1) | 5.5556e-06 prot_Q15185 [cytosol] + pmet_HMR_8560_REV [endoplasmic reticulum] => prostaglandin E2 [endoplasmic reticulum] | several | - | PTGES3 | -
arm_HMR_8560: (arm) | prostaglandin E2 => pmet_HMR_8560 | endoplasmic reticulum | - | PTGES3 or PTGES2 or PTGES | -
HMR_8560No1: (No1) | 3.7037e-06 prot_Q15185 [cytosol] + pmet_HMR_8560 [endoplasmic reticulum] => prostaglandin H2 [endoplasmic reticulum] | several | - | PTGES3 | -
HMR_8560No2: (No2) | 3.7037e-06 prot_Q9H7Z7 [cytosol] + pmet_HMR_8560 [endoplasmic reticulum] => prostaglandin H2 [endoplasmic reticulum] | several | - | PTGES2 | -
HMR_8560No3: (No3) | 3.7037e-06 prot_O14684 [cytosol] + pmet_HMR_8560 [endoplasmic reticulum] => prostaglandin H2 [endoplasmic reticulum] | several | - | PTGES | -
HMR_8560_REVNo2: (reversible) (No2) | 5.5556e-06 prot_Q9H7Z7 [cytosol] + pmet_HMR_8560_REV [endoplasmic reticulum] => prostaglandin E2 [endoplasmic reticulum] | several | - | PTGES2 | -
HMR_8560_REVNo3: (reversible) (No3) | 5.5556e-06 prot_O14684 [cytosol] + pmet_HMR_8560_REV [endoplasmic reticulum] => prostaglandin E2 [endoplasmic reticulum] | several | - | PTGES | -
HMR_8559No2: (No2) | 2.8935e-08 prot_O60760 [cytosol] + pmet_HMR_8559 [endoplasmic reticulum] => prostaglandin H2 [endoplasmic reticulum] | several | - | HPGDS | -
arm_RE3532R: Glutathione Transferase (arm) | GSH + 9-deoxy-delta12-PGD2 => pmet_RE3532R | endoplasmic reticulum | - | MGST1 or MGST2 or MGST3 | -
RE3532RNo1: Glutathione Transferase (No1) | 2.0276e-07 prot_P10620 [cytosol] + pmet_RE3532R [endoplasmic reticulum] => S-(9-deoxy-delta12-PGD2)-glutathione [endoplasmic reticulum] | several | - | MGST1 | -
arm_RE3532R_REV: Glutathione Transferase (reversible) (arm) | S-(9-deoxy-delta12-PGD2)-glutathione => pmet_RE3532R_REV | endoplasmic reticulum | - | MGST1 or MGST2 or MGST3 | -
RE3532R_REVNo1: Glutathione Transferase (reversible) (No1) | 2.8935e-08 prot_P10620 [cytosol] + pmet_RE3532R_REV [endoplasmic reticulum] => GSH [endoplasmic reticulum] + 9-deoxy-delta12-PGD2 [endoplasmic reticulum] | several | - | MGST1 | -
HMR_8550No1: (No1) | GSH [endoplasmic reticulum] + leukotriene A4 [endoplasmic reticulum] + 2.3148e-05 prot_Q16873 [cytosol] => leukotriene C4 [endoplasmic reticulum] | several | - | LTC4S | -
arm_HMR_8548: (arm) | H2O + leukotriene C4 => pmet_HMR_8548 | endoplasmic reticulum | - | GGT5 or GGT1 or GGTLC2 or GGT7 or ENSG00000133475 or GGTLC1 or GGT6 | -
HMR_8548No1: (No1) | 2.4155e-07 prot_P36269 [cytosol] + pmet_HMR_8548 [endoplasmic reticulum] => glutamate [endoplasmic reticulum] + LTD4 [endoplasmic reticulum] | several | - | GGT5 | -
arm_HMR_8548_REV: (reversible) (arm) | glutamate + LTD4 => pmet_HMR_8548_REV | endoplasmic reticulum | - | GGT5 or GGT1 or GGTLC2 or GGT7 or ENSG00000133475 or GGTLC1 or GGT6 | -
HMR_8548_REVNo1: (reversible) (No1) | 2.4155e-07 prot_P36269 [cytosol] + pmet_HMR_8548_REV [endoplasmic reticulum] => H2O [endoplasmic reticulum] + leukotriene C4 [endoplasmic reticulum] | several | - | GGT5 | -
HMR_8548_REVNo2: (reversible) (No2) | 2.4155e-07 prot_P19440 [cytosol] + pmet_HMR_8548_REV [endoplasmic reticulum] => H2O [endoplasmic reticulum] + leukotriene C4 [endoplasmic reticulum] | several | - | GGT1 | -
HMR_8548_REVNo3: (reversible) (No3) | 2.4155e-07 prot_Q14390 [cytosol] + pmet_HMR_8548_REV [endoplasmic reticulum] => H2O [endoplasmic reticulum] + leukotriene C4 [endoplasmic reticulum] | several | - | GGTLC2 | -
HMR_8548_REVNo4: (reversible) (No4) | 2.4155e-07 prot_Q9UJ14 [cytosol] + pmet_HMR_8548_REV [endoplasmic reticulum] => H2O [endoplasmic reticulum] + leukotriene C4 [endoplasmic reticulum] | several | - | GGT7 | -
HMR_8548_REVNo5: (reversible) (No5) | 2.4155e-07 prot_P36268 [cytosol] + pmet_HMR_8548_REV [endoplasmic reticulum] => H2O [endoplasmic reticulum] + leukotriene C4 [endoplasmic reticulum] | several | - | ENSG00000133475 | -
HMR_8548_REVNo6: (reversible) (No6) | 2.4155e-07 prot_Q9BX51 [cytosol] + pmet_HMR_8548_REV [endoplasmic reticulum] => H2O [endoplasmic reticulum] + leukotriene C4 [endoplasmic reticulum] | several | - | GGTLC1 | -
HMR_8548_REVNo7: (reversible) (No7) | 2.4155e-07 prot_Q6P531 [cytosol] + pmet_HMR_8548_REV [endoplasmic reticulum] => H2O [endoplasmic reticulum] + leukotriene C4 [endoplasmic reticulum] | several | - | GGT6 | -
HMR_8548No2: (No2) | 2.4155e-07 prot_P19440 [cytosol] + pmet_HMR_8548 [endoplasmic reticulum] => glutamate [endoplasmic reticulum] + LTD4 [endoplasmic reticulum] | several | - | GGT1 | -
HMR_8548No3: (No3) | 2.4155e-07 prot_Q14390 [cytosol] + pmet_HMR_8548 [endoplasmic reticulum] => glutamate [endoplasmic reticulum] + LTD4 [endoplasmic reticulum] | several | - | GGTLC2 | -
HMR_8548No4: (No4) | 2.4155e-07 prot_Q9UJ14 [cytosol] + pmet_HMR_8548 [endoplasmic reticulum] => glutamate [endoplasmic reticulum] + LTD4 [endoplasmic reticulum] | several | - | GGT7 | -
HMR_8548No5: (No5) | 2.4155e-07 prot_P36268 [cytosol] + pmet_HMR_8548 [endoplasmic reticulum] => glutamate [endoplasmic reticulum] + LTD4 [endoplasmic reticulum] | several | - | ENSG00000133475 | -
HMR_8548No6: (No6) | 2.4155e-07 prot_Q9BX51 [cytosol] + pmet_HMR_8548 [endoplasmic reticulum] => glutamate [endoplasmic reticulum] + LTD4 [endoplasmic reticulum] | several | - | GGTLC1 | -
HMR_8548No7: (No7) | 2.4155e-07 prot_Q6P531 [cytosol] + pmet_HMR_8548 [endoplasmic reticulum] => glutamate [endoplasmic reticulum] + LTD4 [endoplasmic reticulum] | several | - | GGT6 | -
arm_RE3533R: Glutathione Transferase (arm) | GSH + prostaglandin J2 => pmet_RE3533R | endoplasmic reticulum | - | MGST1 or MGST2 or MGST3 | -
RE3533RNo1: Glutathione Transferase (No1) | 2.0276e-07 prot_P10620 [cytosol] + pmet_RE3533R [endoplasmic reticulum] => S-(PGJ2)-glutathione [endoplasmic reticulum] | several | - | MGST1 | -
arm_RE3533R_REV: Glutathione Transferase (reversible) (arm) | S-(PGJ2)-glutathione => pmet_RE3533R_REV | endoplasmic reticulum | - | MGST1 or MGST2 or MGST3 | -
RE3533R_REVNo1: Glutathione Transferase (reversible) (No1) | 2.8935e-08 prot_P10620 [cytosol] + pmet_RE3533R_REV [endoplasmic reticulum] => GSH [endoplasmic reticulum] + prostaglandin J2 [endoplasmic reticulum] | several | - | MGST1 | -
arm_RE3534R: Glutathione Transferase (arm) | delta-12-prostaglandin J2 + GSH => pmet_RE3534R | endoplasmic reticulum | - | MGST1 or MGST2 or MGST3 | -
RE3534RNo1: Glutathione Transferase (No1) | 2.0276e-07 prot_P10620 [cytosol] + pmet_RE3534R [endoplasmic reticulum] => S-(9-deoxy-delta9,12-PGD2)-glutathione [endoplasmic reticulum] | several | - | MGST1 | -
arm_RE3534R_REV: Glutathione Transferase (reversible) (arm) | S-(9-deoxy-delta9,12-PGD2)-glutathione => pmet_RE3534R_REV | endoplasmic reticulum | - | MGST1 or MGST2 or MGST3 | -
RE3534R_REVNo1: Glutathione Transferase (reversible) (No1) | 2.8935e-08 prot_P10620 [cytosol] + pmet_RE3534R_REV [endoplasmic reticulum] => delta-12-prostaglandin J2 [endoplasmic reticulum] + GSH [endoplasmic reticulum] | several | - | MGST1 | -
RE3421R_REV: RE3421R (reversible) | delta-12-prostaglandin J2 => prostaglandin J2 | endoplasmic reticulum | - | - | -
RE3421R: RE3421 | prostaglandin J2 => delta-12-prostaglandin J2 | endoplasmic reticulum | - | - | -
arm_RE3554R: Glutathione Transferase (arm) | GSH + prostaglandin A2 => pmet_RE3554R | endoplasmic reticulum | - | MGST1 or MGST2 or MGST3 | -
RE3554RNo1: Glutathione Transferase (No1) | 2.0276e-07 prot_P10620 [cytosol] + pmet_RE3554R [endoplasmic reticulum] => S-(PGA2)-glutathione [endoplasmic reticulum] | several | - | MGST1 | -
arm_RE3554R_REV: Glutathione Transferase (reversible) (arm) | S-(PGA2)-glutathione => pmet_RE3554R_REV | endoplasmic reticulum | - | MGST1 or MGST2 or MGST3 | -
RE3554R_REVNo1: Glutathione Transferase (reversible) (No1) | 2.8935e-08 prot_P10620 [cytosol] + pmet_RE3554R_REV [endoplasmic reticulum] => GSH [endoplasmic reticulum] + prostaglandin A2 [endoplasmic reticulum] | several | - | MGST1 | -
arm_RE3557R: Glutathione Transferase (arm) | GSH + prostaglandin A1 => pmet_RE3557R | endoplasmic reticulum | - | MGST1 or MGST2 or MGST3 | -
RE3557RNo1: Glutathione Transferase (No1) | 2.0276e-07 prot_P10620 [cytosol] + pmet_RE3557R [endoplasmic reticulum] => S-(PGA1)-glutathione [endoplasmic reticulum] | several | - | MGST1 | -
arm_RE3557R_REV: Glutathione Transferase (reversible) (arm) | S-(PGA1)-glutathione => pmet_RE3557R_REV | endoplasmic reticulum | - | MGST1 or MGST2 or MGST3 | -
RE3557R_REVNo1: Glutathione Transferase (reversible) (No1) | 2.8935e-08 prot_P10620 [cytosol] + pmet_RE3557R_REV [endoplasmic reticulum] => GSH [endoplasmic reticulum] + prostaglandin A1 [endoplasmic reticulum] | several | - | MGST1 | -
RE3557R_REVNo2: Glutathione Transferase (reversible) (No2) | 2.8935e-08 prot_Q99735 [cytosol] + pmet_RE3557R_REV [endoplasmic reticulum] => GSH [endoplasmic reticulum] + prostaglandin A1 [endoplasmic reticulum] | several | - | MGST2 | -
RE3557R_REVNo3: Glutathione Transferase (reversible) (No3) | 2.8935e-08 prot_O14880 [cytosol] + pmet_RE3557R_REV [endoplasmic reticulum] => GSH [endoplasmic reticulum] + prostaglandin A1 [endoplasmic reticulum] | several | - | MGST3 | -
RE3557RNo2: Glutathione Transferase (No2) | 2.0276e-07 prot_Q99735 [cytosol] + pmet_RE3557R [endoplasmic reticulum] => S-(PGA1)-glutathione [endoplasmic reticulum] | several | - | MGST2 | -
RE3557RNo3: Glutathione Transferase (No3) | 2.0276e-07 prot_O14880 [cytosol] + pmet_RE3557R [endoplasmic reticulum] => S-(PGA1)-glutathione [endoplasmic reticulum] | several | - | MGST3 | -
RE3554R_REVNo2: Glutathione Transferase (reversible) (No2) | 2.8935e-08 prot_Q99735 [cytosol] + pmet_RE3554R_REV [endoplasmic reticulum] => GSH [endoplasmic reticulum] + prostaglandin A2 [endoplasmic reticulum] | several | - | MGST2 | -
RE3554R_REVNo3: Glutathione Transferase (reversible) (No3) | 2.8935e-08 prot_O14880 [cytosol] + pmet_RE3554R_REV [endoplasmic reticulum] => GSH [endoplasmic reticulum] + prostaglandin A2 [endoplasmic reticulum] | several | - | MGST3 | -
RE3554RNo2: Glutathione Transferase (No2) | 2.0276e-07 prot_Q99735 [cytosol] + pmet_RE3554R [endoplasmic reticulum] => S-(PGA2)-glutathione [endoplasmic reticulum] | several | - | MGST2 | -
RE3554RNo3: Glutathione Transferase (No3) | 2.0276e-07 prot_O14880 [cytosol] + pmet_RE3554R [endoplasmic reticulum] => S-(PGA2)-glutathione [endoplasmic reticulum] | several | - | MGST3 | -
RE3534R_REVNo2: Glutathione Transferase (reversible) (No2) | 2.8935e-08 prot_Q99735 [cytosol] + pmet_RE3534R_REV [endoplasmic reticulum] => delta-12-prostaglandin J2 [endoplasmic reticulum] + GSH [endoplasmic reticulum] | several | - | MGST2 | -
RE3534R_REVNo3: Glutathione Transferase (reversible) (No3) | 2.8935e-08 prot_O14880 [cytosol] + pmet_RE3534R_REV [endoplasmic reticulum] => delta-12-prostaglandin J2 [endoplasmic reticulum] + GSH [endoplasmic reticulum] | several | - | MGST3 | -
RE3534RNo2: Glutathione Transferase (No2) | 2.0276e-07 prot_Q99735 [cytosol] + pmet_RE3534R [endoplasmic reticulum] => S-(9-deoxy-delta9,12-PGD2)-glutathione [endoplasmic reticulum] | several | - | MGST2 | -
RE3534RNo3: Glutathione Transferase (No3) | 2.0276e-07 prot_O14880 [cytosol] + pmet_RE3534R [endoplasmic reticulum] => S-(9-deoxy-delta9,12-PGD2)-glutathione [endoplasmic reticulum] | several | - | MGST3 | -
RE3533R_REVNo2: Glutathione Transferase (reversible) (No2) | 2.8935e-08 prot_Q99735 [cytosol] + pmet_RE3533R_REV [endoplasmic reticulum] => GSH [endoplasmic reticulum] + prostaglandin J2 [endoplasmic reticulum] | several | - | MGST2 | -
RE3533R_REVNo3: Glutathione Transferase (reversible) (No3) | 2.8935e-08 prot_O14880 [cytosol] + pmet_RE3533R_REV [endoplasmic reticulum] => GSH [endoplasmic reticulum] + prostaglandin J2 [endoplasmic reticulum] | several | - | MGST3 | -
RE3533RNo2: Glutathione Transferase (No2) | 2.0276e-07 prot_Q99735 [cytosol] + pmet_RE3533R [endoplasmic reticulum] => S-(PGJ2)-glutathione [endoplasmic reticulum] | several | - | MGST2 | -
RE3533RNo3: Glutathione Transferase (No3) | 2.0276e-07 prot_O14880 [cytosol] + pmet_RE3533R [endoplasmic reticulum] => S-(PGJ2)-glutathione [endoplasmic reticulum] | several | - | MGST3 | -
RE3532R_REVNo2: Glutathione Transferase (reversible) (No2) | 2.8935e-08 prot_Q99735 [cytosol] + pmet_RE3532R_REV [endoplasmic reticulum] => GSH [endoplasmic reticulum] + 9-deoxy-delta12-PGD2 [endoplasmic reticulum] | several | - | MGST2 | -
RE3532R_REVNo3: Glutathione Transferase (reversible) (No3) | 2.8935e-08 prot_O14880 [cytosol] + pmet_RE3532R_REV [endoplasmic reticulum] => GSH [endoplasmic reticulum] + 9-deoxy-delta12-PGD2 [endoplasmic reticulum] | several | - | MGST3 | -
RE3532RNo2: Glutathione Transferase (No2) | 2.0276e-07 prot_Q99735 [cytosol] + pmet_RE3532R [endoplasmic reticulum] => S-(9-deoxy-delta12-PGD2)-glutathione [endoplasmic reticulum] | several | - | MGST2 | -
RE3532RNo3: Glutathione Transferase (No3) | 2.0276e-07 prot_O14880 [cytosol] + pmet_RE3532R [endoplasmic reticulum] => S-(9-deoxy-delta12-PGD2)-glutathione [endoplasmic reticulum] | several | - | MGST3 | -
HMR_8559_REVNo2: (reversible) (No2) | 0.00010522 prot_O60760 [cytosol] + pmet_HMR_8559_REV [endoplasmic reticulum] => prostaglandin D2 [endoplasmic reticulum] | several | - | HPGDS | -
HMR_8558No2: (No2) | 0.041646 prot_P23219 [cytosol] + pmet_HMR_8558 [endoplasmic reticulum] => H2O [endoplasmic reticulum] + NADP+ [endoplasmic reticulum] + prostaglandin H2 [endoplasmic reticulum] | several | - | PTGS1 | -
RE3503NNo1: Arachidonate 5-Lipoxygenase (No1) | O2 [nucleus] + (18R)-HEPE [nucleus] + 2.1204e-05 prot_P09917 [cytosol] => H2O [nucleus] + 5,6-epoxy,(18R)-HEPE [nucleus] | several | - | ALOX5 | -
HMR_8547 | H2O + leukotriene C4 => glycine + leukotriene F4 | cytosol | - | - | -
HMR_8547_REV: (reversible) | glycine + leukotriene F4 => H2O + leukotriene C4 | cytosol | - | - | -
HMR_8552_REV: (reversible) | glycine + leukotriene E4 => H2O + LTD4 | cytosol | - | - | -
HMR_8552 | H2O + LTD4 => glycine + leukotriene E4 | cytosol | - | - | -
HMR_8549_REV: (reversible) | glutamate + leukotriene E4 => H2O + leukotriene F4 | cytosol | - | - | -
HMR_8549 | H2O + leukotriene F4 => glutamate + leukotriene E4 | cytosol | - | - | -
RE2078M: RE2078 | prostaglandin E2 => H2O + prostaglandin A2 | mitochondria | - | - | -
RE2078M_REV: RE2078M (reversible) | H2O + prostaglandin A2 => prostaglandin E2 | mitochondria | - | - | -
arm_RE3554M: Glutathione Transferase (arm) | GSH + prostaglandin A2 => pmet_RE3554M | mitochondria | - | MGST1 or GSTZ1 or GSTK1 | -
RE3554MNo1: Glutathione Transferase (No1) | 2.0276e-07 prot_P10620 [cytosol] + pmet_RE3554M [mitochondria] => S-(PGA2)-glutathione [mitochondria] | several | - | MGST1 | -
arm_RE3554M_REV: Glutathione Transferase (reversible) (arm) | S-(PGA2)-glutathione => pmet_RE3554M_REV | mitochondria | - | MGST1 or GSTZ1 or GSTK1 | -
RE3554M_REVNo1: Glutathione Transferase (reversible) (No1) | 2.8935e-08 prot_P10620 [cytosol] + pmet_RE3554M_REV [mitochondria] => GSH [mitochondria] + prostaglandin A2 [mitochondria] | several | - | MGST1 | -
arm_RE3532M: Glutathione Transferase (arm) | GSH + 9-deoxy-delta12-PGD2 => pmet_RE3532M | mitochondria | - | MGST1 or GSTZ1 or GSTK1 | -
RE3532MNo1: Glutathione Transferase (No1) | 2.0276e-07 prot_P10620 [cytosol] + pmet_RE3532M [mitochondria] => S-(9-deoxy-delta12-PGD2)-glutathione [mitochondria] | several | - | MGST1 | -
arm_RE3532M_REV: Glutathione Transferase (reversible) (arm) | S-(9-deoxy-delta12-PGD2)-glutathione => pmet_RE3532M_REV | mitochondria | - | MGST1 or GSTZ1 or GSTK1 | -
RE3532M_REVNo1: Glutathione Transferase (reversible) (No1) | 2.8935e-08 prot_P10620 [cytosol] + pmet_RE3532M_REV [mitochondria] => GSH [mitochondria] + 9-deoxy-delta12-PGD2 [mitochondria] | several | - | MGST1 | -
arm_RE3533M: Glutathione Transferase (arm) | GSH + prostaglandin J2 => pmet_RE3533M | mitochondria | - | MGST1 or GSTZ1 or GSTK1 | -
RE3533MNo1: Glutathione Transferase (No1) | 2.0276e-07 prot_P10620 [cytosol] + pmet_RE3533M [mitochondria] => S-(PGJ2)-glutathione [mitochondria] | several | - | MGST1 | -
arm_RE3533M_REV: Glutathione Transferase (reversible) (arm) | S-(PGJ2)-glutathione => pmet_RE3533M_REV | mitochondria | - | MGST1 or GSTZ1 or GSTK1 | -
RE3533M_REVNo1: Glutathione Transferase (reversible) (No1) | 2.8935e-08 prot_P10620 [cytosol] + pmet_RE3533M_REV [mitochondria] => GSH [mitochondria] + prostaglandin J2 [mitochondria] | several | - | MGST1 | -
arm_RE3534M: Glutathione Transferase (arm) | GSH + delta-12-prostaglandin J2 => pmet_RE3534M | mitochondria | - | MGST1 or GSTZ1 or GSTK1 | -
RE3534MNo1: Glutathione Transferase (No1) | 2.0276e-07 prot_P10620 [cytosol] + pmet_RE3534M [mitochondria] => S-(9-deoxy-delta9,12-PGD2)-glutathione [mitochondria] | several | - | MGST1 | -
arm_RE3534M_REV: Glutathione Transferase (reversible) (arm) | S-(9-deoxy-delta9,12-PGD2)-glutathione => pmet_RE3534M_REV | mitochondria | - | MGST1 or GSTZ1 or GSTK1 | -
RE3534M_REVNo1: Glutathione Transferase (reversible) (No1) | 2.8935e-08 prot_P10620 [cytosol] + pmet_RE3534M_REV [mitochondria] => GSH [mitochondria] + delta-12-prostaglandin J2 [mitochondria] | several | - | MGST1 | -
RE3421M_REV: RE3421M (reversible) | delta-12-prostaglandin J2 => prostaglandin J2 | mitochondria | 1.5.1.29 | - | -
RE3421M: RE3421 | prostaglandin J2 => delta-12-prostaglandin J2 | mitochondria | 1.5.1.29 | - | -
arm_RE3557M: Glutathione Transferase (arm) | GSH + prostaglandin A1 => pmet_RE3557M | mitochondria | - | MGST1 or GSTZ1 or GSTK1 | -
RE3557MNo1: Glutathione Transferase (No1) | 2.0276e-07 prot_P10620 [cytosol] + pmet_RE3557M [mitochondria] => S-(PGA1)-glutathione [mitochondria] | several | - | MGST1 | -
arm_RE3557M_REV: Glutathione Transferase (reversible) (arm) | S-(PGA1)-glutathione => pmet_RE3557M_REV | mitochondria | - | MGST1 or GSTZ1 or GSTK1 | -
RE3557M_REVNo1: Glutathione Transferase (reversible) (No1) | 2.8935e-08 prot_P10620 [cytosol] + pmet_RE3557M_REV [mitochondria] => GSH [mitochondria] + prostaglandin A1 [mitochondria] | several | - | MGST1 | -
RE3557M_REVNo2: Glutathione Transferase (reversible) (No2) | 2.8935e-08 prot_O43708 [cytosol] + pmet_RE3557M_REV [mitochondria] => GSH [mitochondria] + prostaglandin A1 [mitochondria] | several | - | GSTZ1 | -
RE3557M_REVNo3: Glutathione Transferase (reversible) (No3) | 2.8935e-08 prot_Q9Y2Q3 [cytosol] + pmet_RE3557M_REV [mitochondria] => GSH [mitochondria] + prostaglandin A1 [mitochondria] | several | - | GSTK1 | -
RE3557MNo2: Glutathione Transferase (No2) | 2.0276e-07 prot_O43708 [cytosol] + pmet_RE3557M [mitochondria] => S-(PGA1)-glutathione [mitochondria] | several | - | GSTZ1 | -
RE3557MNo3: Glutathione Transferase (No3) | 2.0276e-07 prot_Q9Y2Q3 [cytosol] + pmet_RE3557M [mitochondria] => S-(PGA1)-glutathione [mitochondria] | several | - | GSTK1 | -
RE3534M_REVNo2: Glutathione Transferase (reversible) (No2) | 2.8935e-08 prot_O43708 [cytosol] + pmet_RE3534M_REV [mitochondria] => GSH [mitochondria] + delta-12-prostaglandin J2 [mitochondria] | several | - | GSTZ1 | -
RE3534M_REVNo3: Glutathione Transferase (reversible) (No3) | 2.8935e-08 prot_Q9Y2Q3 [cytosol] + pmet_RE3534M_REV [mitochondria] => GSH [mitochondria] + delta-12-prostaglandin J2 [mitochondria] | several | - | GSTK1 | -
RE3534MNo2: Glutathione Transferase (No2) | 2.0276e-07 prot_O43708 [cytosol] + pmet_RE3534M [mitochondria] => S-(9-deoxy-delta9,12-PGD2)-glutathione [mitochondria] | several | - | GSTZ1 | -
RE3534MNo3: Glutathione Transferase (No3) | 2.0276e-07 prot_Q9Y2Q3 [cytosol] + pmet_RE3534M [mitochondria] => S-(9-deoxy-delta9,12-PGD2)-glutathione [mitochondria] | several | - | GSTK1 | -
RE3533M_REVNo2: Glutathione Transferase (reversible) (No2) | 2.8935e-08 prot_O43708 [cytosol] + pmet_RE3533M_REV [mitochondria] => GSH [mitochondria] + prostaglandin J2 [mitochondria] | several | - | GSTZ1 | -
RE3533M_REVNo3: Glutathione Transferase (reversible) (No3) | 2.8935e-08 prot_Q9Y2Q3 [cytosol] + pmet_RE3533M_REV [mitochondria] => GSH [mitochondria] + prostaglandin J2 [mitochondria] | several | - | GSTK1 | -
RE3533MNo2: Glutathione Transferase (No2) | 2.0276e-07 prot_O43708 [cytosol] + pmet_RE3533M [mitochondria] => S-(PGJ2)-glutathione [mitochondria] | several | - | GSTZ1 | -
RE3533MNo3: Glutathione Transferase (No3) | 2.0276e-07 prot_Q9Y2Q3 [cytosol] + pmet_RE3533M [mitochondria] => S-(PGJ2)-glutathione [mitochondria] | several | - | GSTK1 | -
RE3532M_REVNo2: Glutathione Transferase (reversible) (No2) | 2.8935e-08 prot_O43708 [cytosol] + pmet_RE3532M_REV [mitochondria] => GSH [mitochondria] + 9-deoxy-delta12-PGD2 [mitochondria] | several | - | GSTZ1 | -
RE3532M_REVNo3: Glutathione Transferase (reversible) (No3) | 2.8935e-08 prot_Q9Y2Q3 [cytosol] + pmet_RE3532M_REV [mitochondria] => GSH [mitochondria] + 9-deoxy-delta12-PGD2 [mitochondria] | several | - | GSTK1 | -
RE3532MNo2: Glutathione Transferase (No2) | 2.0276e-07 prot_O43708 [cytosol] + pmet_RE3532M [mitochondria] => S-(9-deoxy-delta12-PGD2)-glutathione [mitochondria] | several | - | GSTZ1 | -
RE3532MNo3: Glutathione Transferase (No3) | 2.0276e-07 prot_Q9Y2Q3 [cytosol] + pmet_RE3532M [mitochondria] => S-(9-deoxy-delta12-PGD2)-glutathione [mitochondria] | several | - | GSTK1 | -
RE3554M_REVNo2: Glutathione Transferase (reversible) (No2) | 2.8935e-08 prot_O43708 [cytosol] + pmet_RE3554M_REV [mitochondria] => GSH [mitochondria] + prostaglandin A2 [mitochondria] | several | - | GSTZ1 | -
RE3554M_REVNo3: Glutathione Transferase (reversible) (No3) | 2.8935e-08 prot_Q9Y2Q3 [cytosol] + pmet_RE3554M_REV [mitochondria] => GSH [mitochondria] + prostaglandin A2 [mitochondria] | several | - | GSTK1 | -
RE3554MNo2: Glutathione Transferase (No2) | 2.0276e-07 prot_O43708 [cytosol] + pmet_RE3554M [mitochondria] => S-(PGA2)-glutathione [mitochondria] | several | - | GSTZ1 | -
RE3554MNo3: Glutathione Transferase (No3) | 2.0276e-07 prot_Q9Y2Q3 [cytosol] + pmet_RE3554M [mitochondria] => S-(PGA2)-glutathione [mitochondria] | several | - | GSTK1 | -
RE3490C: RE3490 | 15(S)-HPETE => 15(S)-HEPE + H2O | cytosol | 3.1.2.2 | - | -
RE3490C_REV: RE3490C (reversible) | 15(S)-HEPE + H2O => 15(S)-HPETE | cytosol | 3.1.2.2 | - | -
TXB2c: Formation of Thromboxane B2 | H2O + thromboxane A2 => Thromboxane B2 | cytosol | - | - | -
RE3477C1: NAD Dependent 11-Hydroxythromboxane B2 Dehydrogenase | NAD+ + Thromboxane B2 => 11-dehydro-thromboxane B2 + H+ + NADH | cytosol | - | - | -
TXB2c_REV: Formation of Thromboxane B2 (reversible) | Thromboxane B2 => H2O + thromboxane A2 | cytosol | - | - | -
arm_HMR_8546: (arm) | (13E)-11alpha-hydroxy-9,15-dioxoprost-13-enoate + H+ + NADPH => pmet_HMR_8546 | cytosol | - | DHRS4 or CBR1 or CBR3 | -
HMR_8546No1: (No1) | 1.5518e-06 prot_Q9BTZ2 + pmet_HMR_8546 => NADP+ + prostaglandin E1 | cytosol | - | DHRS4 | -
arm_HMR_8546_REV: (reversible) (arm) | NADP+ + prostaglandin E1 => pmet_HMR_8546_REV | cytosol | - | DHRS4 or CBR1 or CBR3 | -
HMR_8546_REVNo1: (reversible) (No1) | 1.1292e-06 prot_Q9BTZ2 + pmet_HMR_8546_REV => (13E)-11alpha-hydroxy-9,15-dioxoprost-13-enoate + H+ + NADPH | cytosol | - | DHRS4 | -
HMR_8546_REVNo2: (reversible) (No2) | 1.1292e-06 prot_P16152 + pmet_HMR_8546_REV => (13E)-11alpha-hydroxy-9,15-dioxoprost-13-enoate + H+ + NADPH | cytosol | - | CBR1 | -
HMR_8546_REVNo3: (reversible) (No3) | 1.1292e-06 prot_O75828 + pmet_HMR_8546_REV => (13E)-11alpha-hydroxy-9,15-dioxoprost-13-enoate + H+ + NADPH | cytosol | - | CBR3 | -
HMR_8546No2: (No2) | 1.5518e-06 prot_P16152 + pmet_HMR_8546 => NADP+ + prostaglandin E1 | cytosol | - | CBR1 | -
HMR_8546No3: (No3) | 1.5518e-06 prot_O75828 + pmet_HMR_8546 => NADP+ + prostaglandin E1 | cytosol | - | CBR3 | -
arm_RE2050R: Prostaglandin-Endoperoxide Synthase (arm) | O2 + 2-arachidonoylglycerol => pmet_RE2050R | endoplasmic reticulum | - | PTGS2 or PTGS1 | -
RE2050RNo1: Prostaglandin-Endoperoxide Synthase (No1) | 0.041646 prot_P35354 [cytosol] + pmet_RE2050R [endoplasmic reticulum] => 12-hydroperoxyeicosatetraenoate-glyceryl-ester [endoplasmic reticulum] | several | - | PTGS2 | -
RE2050RNo2: Prostaglandin-Endoperoxide Synthase (No2) | 0.041646 prot_P23219 [cytosol] + pmet_RE2050R [endoplasmic reticulum] => 12-hydroperoxyeicosatetraenoate-glyceryl-ester [endoplasmic reticulum] | several | - | PTGS1 | -
RE2051GNo1: Phosphatidate Phosphatase (No1) | H2O [Golgi apparatus] + 1-lyso-2-arachidonoyl-phosphatidate [Golgi apparatus] + 7.8468e-07 prot_O14495 [cytosol] => Pi [Golgi apparatus] + 2-arachidonoylglycerol [Golgi apparatus] | several | - | PLPP3 | -
RE2051G_REVNo1: Phosphatidate Phosphatase (reversible) (No1) | Pi [Golgi apparatus] + 2-arachidonoylglycerol [Golgi apparatus] + 7.8468e-07 prot_O14495 [cytosol] => H2O [Golgi apparatus] + 1-lyso-2-arachidonoyl-phosphatidate [Golgi apparatus] | several | - | PLPP3 | -
RE2051RNo1: Phosphatidate Phosphatase (No1) | H2O [endoplasmic reticulum] + 1-lyso-2-arachidonoyl-phosphatidate [endoplasmic reticulum] + 7.8468e-07 prot_O14495 [cytosol] => Pi [endoplasmic reticulum] + 2-arachidonoylglycerol [endoplasmic reticulum] | several | - | PLPP3 | -
RE2051R_REVNo1: Phosphatidate Phosphatase (reversible) (No1) | Pi [endoplasmic reticulum] + 2-arachidonoylglycerol [endoplasmic reticulum] + 7.8468e-07 prot_O14495 [cytosol] => H2O [endoplasmic reticulum] + 1-lyso-2-arachidonoyl-phosphatidate [endoplasmic reticulum] | several | - | PLPP3 | -
arm_RE3335M: Long-Chain-Fatty-Acid- Coenzyme A Ligase (arm) | 6,7-dihydro-5-oxo-12-epi-LTB4 + ATP + CoA => pmet_RE3335M | mitochondria | - | ACSL4 or ACSL3 or ACSL1 or ACSL6 or ACSL5 | -
RE3335MNo1: Long-Chain-Fatty-Acid- Coenzyme A Ligase (No1) | 4.6296e-05 prot_O60488 [cytosol] + pmet_RE3335M [mitochondria] => 5-oxo-12(R)-hydroxy-eicosa-(8E,10E,14Z)-trienoyl-CoA [mitochondria] + AMP [mitochondria] + PPi [mitochondria] | several | - | ACSL4 | -
arm_RE3335M_REV: Long-Chain-Fatty-Acid- Coenzyme A Ligase (reversible) (arm) | 5-oxo-12(R)-hydroxy-eicosa-(8E,10E,14Z)-trienoyl-CoA + AMP + PPi => pmet_RE3335M_REV | mitochondria | - | ACSL4 or ACSL3 or ACSL1 or ACSL6 or ACSL5 | -
RE3335M_REVNo1: Long-Chain-Fatty-Acid- Coenzyme A Ligase (reversible) (No1) | 4.6296e-05 prot_O60488 [cytosol] + pmet_RE3335M_REV [mitochondria] => 6,7-dihydro-5-oxo-12-epi-LTB4 [mitochondria] + ATP [mitochondria] + CoA [mitochondria] | several | - | ACSL4 | -
RE3335M_REVNo2: Long-Chain-Fatty-Acid- Coenzyme A Ligase (reversible) (No2) | 4.6296e-05 prot_O95573 [cytosol] + pmet_RE3335M_REV [mitochondria] => 6,7-dihydro-5-oxo-12-epi-LTB4 [mitochondria] + ATP [mitochondria] + CoA [mitochondria] | several | - | ACSL3 | -